Riboflavin biosynthesis in Martelella alba

Class: Cofactor biosynthesis. Proteins placed by automatic annotation (unreviewed entries).

Sub-pathway: 2-hydroxy-3-oxobutyl phosphate from D-ribulose 5-phosphate
Step 1 of 1: 3,4-dihydroxy-2-butanone-4-phosphate synthase (EC 4.1.99.12); GTP cyclohydrolase II (EC 3.5.4.25). Genes: ribB (FJU08_04170, A0A506UG80)
  D-ribulose 5-phosphate = (2S)-2-hydroxy-3-oxobutyl phosphate + formate + H(+) [RHEA:18457]
  GTP + 4 H2O = 2,5-diamino-6-hydroxy-4-(5-phosphoribosylamino)-pyrimidine + formate + 2 phosphate + 3 H(+) [RHEA:23704]

Sub-pathway: 5-amino-6-(D-ribitylamino)uracil from GTP
Step 2 of 4: diaminohydroxyphosphoribosylaminopyrimidine deaminase (EC 3.5.4.26); 5-amino-6-(5-phosphoribosylamino)uracil reductase (EC 1.1.1.193). Genes: ribD (FJU08_04175, A0A506UFN1)
  2,5-diamino-6-hydroxy-4-(5-phosphoribosylamino)-pyrimidine + H2O + H(+) = 5-amino-6-(5-phospho-D-ribosylamino)uracil + NH4(+) [RHEA:21868]
  5-amino-6-(5-phospho-D-ribitylamino)uracil + NADP(+) = 5-amino-6-(5-phospho-D-ribosylamino)uracil + NADPH + H(+) [RHEA:17845]

Sub-pathway: riboflavin from 2-hydroxy-3-oxobutyl phosphate and 5-amino-6-(D-ribitylamino)uracil
Step 1 of 2: 6,7-dimethyl-8-ribityllumazine synthase (EC 2.5.1.78). Genes: ribH (FJU08_04165, A0A506UG92)
  (2S)-2-hydroxy-3-oxobutyl phosphate + 5-amino-6-(D-ribitylamino)uracil = 6,7-dimethyl-8-(1-D-ribityl)lumazine + phosphate + 2 H2O + H(+) [RHEA:26152]
